Pathway: beta-Alanine metabolism - Collimonas pratensis
KEGG pathway cpra00410
Organism: Collimonas pratensis (Prokaryotes > Bacteria > Betaproteobacteria > Collimonas)
The steps and any description are KEGG's general ones. This genome's genes are matched to them by orthology.
Class: Metabolism > Metabolism of other amino acids

[Reactions]
* Propenoyl-CoA <=> 3-Hydroxypropionyl-CoA. 3-Hydroxypropionyl-CoA <=> Propenoyl-CoA + H2O (R03045, EC 4.2.1.17). Catalysed by enoyl-CoA hydratase: CPter91_0819; 3-hydroxyacyl-CoA dehydrogenase / enoyl-CoA hydratase / 3-hydroxybutyryl-CoA epimerase: CPter91_3867.
* 3-Oxopropanoate => Acetyl-CoA. 3-Oxopropanoate + CoA + NAD+ <=> Acetyl-CoA + CO2 + NADH + H+ (R00705, EC 1.2.1.18, 1.2.1.27). Catalysed by malonate-semialdehyde dehydrogenase (acetylating) / methylmalonate-semialdehyde dehydrogenase: mmsA (CPter91_1822), mmsA (CPter91_5483).
* 3-Oxopropanoate => Acetyl-CoA. 3-Oxopropanoate + CoA + NADP+ <=> Acetyl-CoA + CO2 + NADPH + H+ (R00706, EC 1.2.1.18). Catalysed by malonate-semialdehyde dehydrogenase (acetylating) / methylmalonate-semialdehyde dehydrogenase: mmsA.
* 3-Oxopropanoate <=> beta-Alanine. L-Alanine + 3-Oxopropanoate <=> Pyruvate + beta-Alanine (R00907, EC 2.6.1.18). Catalysed by beta-alanine--pyruvate transaminase: CPter91_0070, CPter91_4255.
* beta-Alanine <=> 3-Oxopropanoate. beta-Alanine + 2-Oxoglutarate <=> 3-Oxopropanoate + L-Glutamate (R00908, EC 2.6.1.19). Catalysed by 4-aminobutyrate aminotransferase: gabT (CPter91_5454).
* beta-Alanine => Pantothenate. ATP + (R)-Pantoate + beta-Alanine <=> AMP + Diphosphate + Pantothenate (R02473, EC 6.3.2.1). Catalysed by pantoate--beta-alanine ligase: panC (CPter91_4308).
* L-Aspartate => beta-Alanine. L-Aspartate <=> beta-Alanine + CO2 (R00489, EC 4.1.1.11). Catalysed by aspartate 1-decarboxylase: panD (CPter91_4448).
* 3-Ureidopropionate <=> beta-Alanine. 3-Ureidopropionate + H2O <=> beta-Alanine + CO2 + Ammonia (R00905, EC 3.5.1.6). Catalysed by beta-ureidopropionase / N-carbamoyl-L-amino-acid hydrolase: uraD (CPter91_4275).
* 3-Aminopropanal => beta-Alanine. 3-Aminopropanal + NAD+ + H2O <=> beta-Alanine + NADH + H+ (R00904, EC 1.2.1.3). Catalysed by aldehyde dehydrogenase (NAD+): CPter91_0027, CPter91_0400.
* 4-Aminobutyraldehyde => 4-Aminobutanoate. 4-Aminobutyraldehyde + NAD+ + H2O <=> 4-Aminobutanoate + NADH + H+ (R02549, EC 1.2.1.3). Catalysed by aldehyde dehydrogenase (NAD+): CPter91_0027, CPter91_0400.
